A KEGG organism pathway
Organism: Bacteroides uniformis (Prokaryotes > Bacteria > Bacteroidota > Bacteroides)
Projected from a reference pathway through KEGG orthologs, so not all of it need apply to this organism.

Reaction sequence 1 (genes listed for only part of it):
1. Sulfur-carrier protein => Adenylyl-[sulfur-carrier protein]. Reaction R07459. No gene is listed for this step.
2. Adenylyl-[sulfur-carrier protein] => Thiocarboxy-[sulfur-carrier protein]. Reaction R07461. No gene is listed for this step.
3. New starting compound: L-Tyrosine => Iminoglycine. L-Tyrosine + S-Adenosyl-L-methionine + Reduced acceptor <=> Iminoglycine + 4-Cresol + 5'-Deoxyadenosine + L-Methionine + Acceptor (R10246, EC 4.1.99.19). Catalysed by 2-iminoacetate synthase: thiH_1 (Bun01g_25260), thiH_2 (Bun01g_27300).
4. 1-Deoxy-D-xylulose 5-phosphate + Iminoglycine + Thiocarboxy-[sulfur-carrier protein] => 2-[(2R,5Z)-2-Carboxy-4-methylthiazol-5(2H)-ylidene]ethyl phosphate. 1-Deoxy-D-xylulose 5-phosphate + Iminoglycine + Thiocarboxy-[sulfur-carrier protein] <=> 2-[(2R,5Z)-2-Carboxy-4-methylthiazol-5(2H)-ylidene]ethyl phosphate + Sulfur-carrier protein + 2 H2O (R10247, EC 2.8.1.10). Catalysed by thiazole synthase: thiG (Bun01g_27320).
5. 2-[(2R,5Z)-2-Carboxy-4-methylthiazol-5(2H)-ylidene]ethyl phosphate => 2-(2-Carboxy-4-methylthiazol-5-yl)ethyl phosphate. Reaction R09977. No gene is listed for this step.
6. New starting compound: Aminoimidazole ribotide => 4-Amino-2-methyl-5-(phosphooxymethyl)pyrimidine. Aminoimidazole ribotide + S-Adenosyl-L-methionine <=> 4-Amino-2-methyl-5-(phosphooxymethyl)pyrimidine + 5'-Deoxyadenosine + L-Methionine + Formate + CO (R03472, EC 4.1.99.17). Catalysed by phosphomethylpyrimidine synthase: thiC (Bun01g_27310).
7. 4-Amino-2-methyl-5-(phosphooxymethyl)pyrimidine => 4-Amino-5-hydroxymethyl-2-methylpyrimidine diphosphate. ATP + 4-Amino-2-methyl-5-(phosphooxymethyl)pyrimidine <=> ADP + 4-Amino-5-hydroxymethyl-2-methylpyrimidine diphosphate (R04509, EC 2.7.4.7). Catalysed by hydroxymethylpyrimidine/phosphomethylpyrimidine kinase: Bun01g_27270.
8. 4-Amino-5-hydroxymethyl-2-methylpyrimidine diphosphate + 2-(2-Carboxy-4-methylthiazol-5-yl)ethyl phosphate => Thiamin monophosphate. 4-Amino-5-hydroxymethyl-2-methylpyrimidine diphosphate + 2-(2-Carboxy-4-methylthiazol-5-yl)ethyl phosphate <=> Thiamin monophosphate + Diphosphate + CO2 (R10712, EC 2.5.1.3). Catalysed by thiamine-phosphate pyrophosphorylase: Bun01g_24790, Bun01g_27280, thiE (Bun01g_27330).
9. Thiamin monophosphate => Thiamin diphosphate. ATP + Thiamin monophosphate <=> ADP + Thiamin diphosphate (R00617, EC 2.7.4.16). Catalysed by thiamine-monophosphate kinase: thiL (Bun01g_17720).

Reaction sequence 2 (genes listed for only part of it):
1. 5-(2-Hydroxyethyl)-4-methylthiazole => 4-Methyl-5-(2-phosphooxyethyl)thiazole. Reaction R04448. No gene is listed for this step.
2. New starting compound: 4-Amino-5-hydroxymethyl-2-methylpyrimidine => 4-Amino-2-methyl-5-(phosphooxymethyl)pyrimidine. ATP + 4-Amino-5-hydroxymethyl-2-methylpyrimidine <=> ADP + 4-Amino-2-methyl-5-(phosphooxymethyl)pyrimidine (R03471, EC 2.7.1.49). Catalysed by hydroxymethylpyrimidine/phosphomethylpyrimidine kinase: Bun01g_27270.
3. 4-Amino-2-methyl-5-(phosphooxymethyl)pyrimidine => 4-Amino-5-hydroxymethyl-2-methylpyrimidine diphosphate. Reaction R04509 (Bun01g_27270), as in step 7 of reaction sequence 1.
4. 4-Amino-5-hydroxymethyl-2-methylpyrimidine diphosphate + 4-Methyl-5-(2-phosphooxyethyl)thiazole => Thiamin monophosphate. 4-Amino-5-hydroxymethyl-2-methylpyrimidine diphosphate + 4-Methyl-5-(2-phosphooxyethyl)thiazole <=> Diphosphate + Thiamin monophosphate (R03223, EC 2.5.1.3). Catalysed by thiamine-phosphate pyrophosphorylase: Bun01g_24790, Bun01g_27280, thiE.

Further reactions:
  Thiamin monophosphate => Thiamine. Thiamin monophosphate + H2O <=> Thiamine + Orthophosphate (R02135, EC 3.1.3.1, 3.1.3.100). Catalysed by alkaline phosphatase: Bun01g_00700, Bun01g_03380; ribosome biogenesis GTPase / thiamine phosphate phosphatase: rsgA (Bun01g_14720).
  Thiamine => Thiamin diphosphate. ATP + Thiamine <=> AMP + Thiamin diphosphate (R00619, EC 2.7.6.2). Catalysed by thiamine pyrophosphokinase: Bun01g_13690.
  Thiamin diphosphate => Thiamin monophosphate. Thiamin diphosphate + H2O <=> Thiamin monophosphate + Orthophosphate (R00615, EC 3.6.1.-). Catalysed by ribosome biogenesis GTPase / thiamine phosphate phosphatase: rsgA.
  Thiamin diphosphate => Thiamin triphosphate. Thiamin diphosphate + ADP <=> Thiamin triphosphate + AMP (R11319, EC 2.7.4.3). Catalysed by adenylate kinase: adk (Bun01g_16800).
  D-Glyceraldehyde 3-phosphate + Pyruvate => 1-Deoxy-D-xylulose 5-phosphate. Pyruvate + D-Glyceraldehyde 3-phosphate <=> 1-Deoxy-D-xylulose 5-phosphate + CO2 (R05636, EC 2.2.1.7). Catalysed by 1-deoxy-D-xylulose-5-phosphate synthase: dxs (Bun01g_15750), Bun01g_18090.

The pathway described above: Thiamine metabolism - Bacteroides uniformis
KEGG pathway bun00730
Class: Metabolism > Metabolism of cofactors and vitamins
